A KEGG organism pathway
Organism: Pseudoalteromonas nigrifaciens (Prokaryotes > Bacteria > other Gammaproteobacteria > Pseudoalteromonas)
Derived from the reference map by orthology, which does not show that the pathway is active here.

Reaction sequence 1
1. L-Arginine => Agmatine. L-Arginine <=> Agmatine + CO2 (R00566, EC 4.1.1.19). Catalysed by arginine decarboxylase: speA (PNIG_a1302), ldcC (PNIG_a1330), speA (PNIG_a3613).
2. Agmatine => Putrescine. Agmatine + H2O <=> Putrescine + Urea (R01157, EC 3.5.3.11). Catalysed by agmatinase: speB (PNIG_a1303), speB (PNIG_b0445).
3. New starting compound: S-Adenosyl-L-methionine => S-Adenosylmethioninamine. S-Adenosyl-L-methionine + H+ <=> S-Adenosylmethioninamine + CO2 (R00178, EC 4.1.1.50). Catalysed by S-adenosylmethionine decarboxylase: speD (PNIG_a0223).
4. S-Adenosylmethioninamine + Putrescine => Spermidine. S-Adenosylmethioninamine + Putrescine <=> 5'-Methylthioadenosine + Spermidine (R01920, EC 2.5.1.16). Catalysed by spermidine synthase: speE (PNIG_a3614), speE (PNIG_b0041), speE (PNIG_a0046), PNIG_a0194.

Reaction sequence 2
1. L-Glutamate => L-Glutamyl 5-phosphate. ATP + L-Glutamate <=> ADP + L-Glutamyl 5-phosphate (R00239, EC 2.7.2.11). Catalysed by glutamate 5-kinase: proB (PNIG_a0318), proB (PNIG_a0758).
2. L-Glutamyl 5-phosphate => L-Glutamate 5-semialdehyde. L-Glutamate 5-semialdehyde + Orthophosphate + NADP+ <=> L-Glutamyl 5-phosphate + NADPH + H+ (R03313, EC 1.2.1.41). Catalysed by glutamate-5-semialdehyde dehydrogenase: proA (PNIG_a0319).
3. L-Glutamate 5-semialdehyde <=> (S)-1-Pyrroline-5-carboxylate. L-Glutamate 5-semialdehyde <=> (S)-1-Pyrroline-5-carboxylate + H2O (R03314). Non-enzymatic.
4. (S)-1-Pyrroline-5-carboxylate <=> L-Proline. L-Proline + NADP+ <=> (S)-1-Pyrroline-5-carboxylate + NADPH + H+ (R01251, EC 1.5.1.2). Catalysed by pyrroline-5-carboxylate reductase: proC (PNIG_a3318).

Reaction sequence 3
1. L-Proline => (S)-1-Pyrroline-5-carboxylate. L-Proline + Quinone <=> (S)-1-Pyrroline-5-carboxylate + Hydroquinone (R01253, EC 1.5.5.2). Catalysed by RHH-type transcriptional regulator, proline utilization regulon repressor / proline dehydrogenase / delta 1-pyrroline-5-carboxylate dehydrogenase: putA (PNIG_a2940).
2. (S)-1-Pyrroline-5-carboxylate <=> L-Glutamate 5-semialdehyde. L-Glutamate 5-semialdehyde <=> (S)-1-Pyrroline-5-carboxylate + H2O (R03314). Non-enzymatic.
3. L-Glutamate 5-semialdehyde => L-Glutamate. L-Glutamate 5-semialdehyde + NADP+ + H2O <=> L-Glutamate + NADPH + H+ (R13148, EC 1.2.1.88). Catalysed by RHH-type transcriptional regulator, proline utilization regulon repressor / proline dehydrogenase / delta 1-pyrroline-5-carboxylate dehydrogenase: putA.

Reaction sequence 4 (genes listed for only part of it)
1. L-Arginine => N2-Succinyl-L-arginine. Succinyl-CoA + L-Arginine <=> CoA + N2-Succinyl-L-arginine (R00832, EC 2.3.1.109). Catalysed by arginine N-succinyltransferase: astA (PNIG_b0582), astA (PNIG_a0219).
2. N2-Succinyl-L-arginine => N2-Succinyl-L-ornithine. N2-Succinyl-L-arginine + 2 H2O <=> N2-Succinyl-L-ornithine + CO2 + 2 Ammonia (R04189, EC 3.5.3.23). Catalysed by succinylarginine dihydrolase: astB (PNIG_b0262).
3. N2-Succinyl-L-ornithine => N-Succinyl-L-glutamate 5-semialdehyde. Reaction R04217. No gene is listed for this step.
4. N-Succinyl-L-glutamate 5-semialdehyde => N-Succinyl-L-glutamate. N-Succinyl-L-glutamate 5-semialdehyde + NAD+ + H2O <=> N-Succinyl-L-glutamate + NADH + H+ (R05049, EC 1.2.1.71). Catalysed by succinylglutamic semialdehyde dehydrogenase: astD (PNIG_b0580), astD (PNIG_a0220).
5. N-Succinyl-L-glutamate => L-Glutamate. N-Succinyl-L-glutamate + H2O <=> L-Glutamate + Succinate (R00411, EC 3.5.1.96). Catalysed by succinylglutamate desuccinylase: astE (PNIG_a2140).

Further reactions
  (S)-1-Pyrroline-5-carboxylate <=> L-Proline. L-Proline + NAD+ <=> (S)-1-Pyrroline-5-carboxylate + NADH + H+ (R01248, EC 1.5.1.2). Catalysed by pyrroline-5-carboxylate reductase: proC.
  4-Guanidinobutanamide => 4-Guanidinobutanoate. 4-Guanidinobutanamide + H2O <=> 4-Guanidinobutanoate + Ammonia (R03180, EC 3.5.1.4). Catalysed by amidase: gatA (PNIG_a1095).
  N-Carbamoylputrescine => Putrescine. N-Carbamoylputrescine + H2O <=> Putrescine + CO2 + Ammonia (R01152, EC 3.5.1.53). Catalysed by N-carbamoylputrescine amidase: aguB (PNIG_a2455).
  L-Glutamate 5-semialdehyde => L-Glutamate. L-Glutamate 5-semialdehyde + NAD+ + H2O <=> L-Glutamate + NADH + H+ (R00245, EC 1.2.1.88). Catalysed by RHH-type transcriptional regulator, proline utilization regulon repressor / proline dehydrogenase / delta 1-pyrroline-5-carboxylate dehydrogenase: putA.
  (S)-1-Pyrroline-5-carboxylate => L-Glutamate. (S)-1-Pyrroline-5-carboxylate + NAD+ + 2 H2O <=> L-Glutamate + NADH + H+ (R00707, EC 1.2.1.88). Catalysed by RHH-type transcriptional regulator, proline utilization regulon repressor / proline dehydrogenase / delta 1-pyrroline-5-carboxylate dehydrogenase: putA.
  L-1-Pyrroline-3-hydroxy-5-carboxylate => Hydroxyproline. Hydroxyproline + NAD+ <=> L-1-Pyrroline-3-hydroxy-5-carboxylate + NADH + H+ (R03291, EC 1.5.1.2). Catalysed by pyrroline-5-carboxylate reductase: proC.
  L-1-Pyrroline-3-hydroxy-5-carboxylate => Hydroxyproline. Hydroxyproline + NADP+ <=> L-1-Pyrroline-3-hydroxy-5-carboxylate + NADPH + H+ (R03293, EC 1.5.1.2). Catalysed by pyrroline-5-carboxylate reductase: proC.
  L-4-Hydroxyglutamate semialdehyde => L-erythro-4-Hydroxyglutamate. L-erythro-4-Hydroxyglutamate + NADH + H+ <=> L-4-Hydroxyglutamate semialdehyde + NAD+ + H2O (R05051, EC 1.2.1.88). Catalysed by RHH-type transcriptional regulator, proline utilization regulon repressor / proline dehydrogenase / delta 1-pyrroline-5-carboxylate dehydrogenase: putA.
  L-erythro-4-Hydroxyglutamate => (4R)-4-Hydroxy-2-oxoglutarate. L-erythro-4-Hydroxyglutamate + 2-Oxoglutarate <=> (4R)-4-Hydroxy-2-oxoglutarate + L-Glutamate (R05052, EC 2.6.1.1). Catalysed by aspartate aminotransferase: aspC (PNIG_a1156).
  L-1-Pyrroline-3-hydroxy-5-carboxylate => L-erythro-4-Hydroxyglutamate. L-1-Pyrroline-3-hydroxy-5-carboxylate + NAD+ + 2 H2O <=> L-erythro-4-Hydroxyglutamate + NADH + H+ (R04444, EC 1.2.1.88). Catalysed by RHH-type transcriptional regulator, proline utilization regulon repressor / proline dehydrogenase / delta 1-pyrroline-5-carboxylate dehydrogenase: putA.
  L-1-Pyrroline-3-hydroxy-5-carboxylate => L-erythro-4-Hydroxyglutamate. L-1-Pyrroline-3-hydroxy-5-carboxylate + NADP+ + 2 H2O <=> L-erythro-4-Hydroxyglutamate + NADPH + H+ (R04445, EC 1.2.1.88). Catalysed by RHH-type transcriptional regulator, proline utilization regulon repressor / proline dehydrogenase / delta 1-pyrroline-5-carboxylate dehydrogenase: putA.
  L-Ornithine <=> L-Proline. L-Ornithine <=> L-Proline + Ammonia (R00671, EC 4.3.1.12). Catalysed by ornithine cyclodeaminase: ocd (PNIG_b0727).

This pathway is Arginine and proline metabolism - Pseudoalteromonas nigrifaciens.
KEGG pathway png00330
Class: Metabolism > Amino acid metabolism

Modules complete in this genome
  Polyamine biosynthesis, arginine => agmatine => putrescine => spermidine (M00133)
  Proline biosynthesis, glutamate => proline (M00015)
  Proline degradation, proline => glutamate (M00970)
